Organism: Davidia involucrata
Source: MapMan bin assignment (PLAZA 5.0)

Genes assigned to this bin (2):
- Dinv36470
- Dinv36468

MapMan bin: Protein modification > phosphorylation > TKL protein kinase superfamily > receptor-like protein kinase (RLCK-IV)
Identifier: 18.4.1.34
Parent bin: Protein modification > phosphorylation > TKL protein kinase superfamily
